RNA processing > pre-mRNA splicing > U2-type-intron-specific major spliceosome > U1 small nuclear ribonucleoprotein particle (snRNP)
Triticum dicoccoides, MapMan bin assignment (PLAZA 5.0)

Identifier: 16.2.1.1
Parent bin: RNA processing > pre-mRNA splicing > U2-type-intron-specific major spliceosome
Child terms with annotated genes: RNA processing > pre-mRNA splicing > U2-type-intron-specific major spliceosome > U1 small nuclear ribonucleoprotein particle (snRNP) > protein factor (U1-70K) (4); RNA processing > pre-mRNA splicing > U2-type-intron-specific major spliceosome > U1 small nuclear ribonucleoprotein particle (snRNP) > protein factor (U1A) (2); RNA processing > pre-mRNA splicing > U2-type-intron-specific major spliceosome > U1 small nuclear ribonucleoprotein particle (snRNP) > protein factor (U1C) (2); RNA processing > pre-mRNA splicing > U2-type-intron-specific major spliceosome > U1 small nuclear ribonucleoprotein particle (snRNP) > pre-mRNA splicing regulator (DDX5) (3); RNA processing > pre-mRNA splicing > U2-type-intron-specific major spliceosome > U1 small nuclear ribonucleoprotein particle (snRNP) > accessory protein activities (16)

RNA processing > pre-mRNA splicing > U2-type-intron-specific major spliceosome > U1 small nuclear ribonucleoprotein particle (snRNP) > protein factor (U1-70K) (4):
LOC119271283 LOC119330356 LOC119368829 TRIDC1BG033960

RNA processing > pre-mRNA splicing > U2-type-intron-specific major spliceosome > U1 small nuclear ribonucleoprotein particle (snRNP) > protein factor (U1A) (2):
TRIDC1AG016860 LOC119326607

RNA processing > pre-mRNA splicing > U2-type-intron-specific major spliceosome > U1 small nuclear ribonucleoprotein particle (snRNP) > protein factor (U1C) (2):
TRIDC6BG035440, LOC119316821

RNA processing > pre-mRNA splicing > U2-type-intron-specific major spliceosome > U1 small nuclear ribonucleoprotein particle (snRNP) > pre-mRNA splicing regulator (DDX5) (3):
- LOC119267180 (DEAD-box ATP-dependent RNA helicase 20)
- LOC119270019 (DEAD-box ATP-dependent RNA helicase 30-like)
- LOC119278047 (DEAD-box ATP-dependent RNA helicase 30-like)

RNA processing > pre-mRNA splicing > U2-type-intron-specific major spliceosome > U1 small nuclear ribonucleoprotein particle (snRNP) > accessory protein activities (16):
- LOC119269635 (pre-mRNA-processing protein 40C-like)
- LOC119287454 (putative RNA-binding protein Luc7-like 2)
- LOC119312795 (putative RNA-binding protein Luc7-like 2)
- LOC119313061 (luc7-like protein 3)
- LOC119317058 (protein LUC7-like)
- LOC119319442 (pre-mRNA-processing factor 39-like)
- LOC119323688 (pre-mRNA-processing protein 40A-like)
- LOC119323884 (putative RNA-binding protein Luc7-like 2)
- LOC119330188 (RNA-binding protein 25-like)
- LOC119333614 (pre-mRNA-processing protein 40C-like)
- LOC119336880 (luc7-like protein 3)
- LOC119337734 (RNA-binding protein 25-like)
- LOC119363457 (uncharacterized LOC119363457)
- TRIDC2AG029310
- TRIDC6AG003450
- TRIDC6BG005660
